Pathway: Pentose phosphate pathway - Streptomyces viridifaciens
KEGG pathway svr00030
Organism: Streptomyces viridifaciens (Prokaryotes > Bacteria > Actinomycetota > Streptomyces)
Genes are placed on KEGG's reference pathway by orthology. The organism may not use every step.
Class: Metabolism > Carbohydrate metabolism

[Pentose phosphate pathway (Pentose phosphate cycle) (module M00004, complete in this genome)]
Step 1: beta-D-Glucose 6-phosphate => D-Glucono-1,5-lactone 6-phosphate. beta-D-Glucose 6-phosphate + NADP+ <=> D-Glucono-1,5-lactone 6-phosphate + NADPH + H+ (R02736, EC 1.1.1.363, 1.1.1.49). Catalysed by glucose-6-phosphate 1-dehydrogenase: CP971_09420. Alternatively: beta-D-Glucose 6-phosphate + NAD+ <=> D-Glucono-1,5-lactone 6-phosphate + NADH + H+ (R10907, EC 1.1.1.363). Catalysed by glucose-6-phosphate 1-dehydrogenase: CP971_09420.
Step 2: D-Glucono-1,5-lactone 6-phosphate => 6-Phospho-D-gluconate. D-Glucono-1,5-lactone 6-phosphate + H2O <=> 6-Phospho-D-gluconate (R02035, EC 3.1.1.31). Catalysed by 6-phosphogluconolactonase: pgl (CP971_09430).
Step 3: 6-Phospho-D-gluconate => D-Ribulose 5-phosphate. 6-Phospho-D-gluconate + NADP+ <=> D-Ribulose 5-phosphate + CO2 + NADPH + H+ (R01528, EC 1.1.1.44). Catalysed by 6-phosphogluconate dehydrogenase: gnd (CP971_16445). Alternatively: 6-Phospho-D-gluconate + NAD+ <=> D-Ribulose 5-phosphate + CO2 + NADH + H+ (R10221, EC 1.1.1.343). Catalysed by 6-phosphogluconate dehydrogenase: gnd.
Step 4: D-Ribulose 5-phosphate <=> D-Xylulose 5-phosphate (R01529, EC 5.1.3.1). Catalysed by ribulose-phosphate 3-epimerase: rpe (CP971_27565).
Step 5: From the product of step 3: D-Ribulose 5-phosphate <=> D-Ribose 5-phosphate. D-Ribose 5-phosphate <=> D-Ribulose 5-phosphate (R01056, EC 5.3.1.6). Catalysed by ribose 5-phosphate isomerase B: CP971_22475.
Step 6: D-Ribose 5-phosphate + D-Xylulose 5-phosphate <=> Sedoheptulose 7-phosphate + D-Glyceraldehyde 3-phosphate. Sedoheptulose 7-phosphate + D-Glyceraldehyde 3-phosphate <=> D-Ribose 5-phosphate + D-Xylulose 5-phosphate (R01641, EC 2.2.1.1). Catalysed by transketolase: CP971_08165, CP971_09410, CP971_25285.
Step 7: Sedoheptulose 7-phosphate + D-Glyceraldehyde 3-phosphate <=> D-Erythrose 4-phosphate + D-Fructose 6-phosphate (R08575, EC 2.2.1.2). Catalysed by transaldolase: tal (CP971_09415).
Step 8: D-Erythrose 4-phosphate + D-Xylulose 5-phosphate <=> D-Fructose 6-phosphate + D-Glyceraldehyde 3-phosphate. D-Fructose 6-phosphate + D-Glyceraldehyde 3-phosphate <=> D-Erythrose 4-phosphate + D-Xylulose 5-phosphate (R01067, EC 2.2.1.1). Catalysed by transketolase: CP971_08165, CP971_09410, CP971_25285.
Step 9: D-Fructose 6-phosphate <=> alpha-D-Glucose 6-phosphate. alpha-D-Glucose 6-phosphate <=> D-Fructose 6-phosphate (R13199, EC 5.3.1.9). Catalysed by glucose-6-phosphate isomerase: CP971_21810.
Step 10: alpha-D-Glucose 6-phosphate <=> beta-D-Glucose 6-phosphate (R02739, EC 5.3.1.9). Catalysed by glucose-6-phosphate isomerase: CP971_21810.

[Formaldehyde assimilation, ribulose monophosphate pathway (module M00345, partly present)]
Step 1: D-Ribulose 5-phosphate + Formaldehyde <=> D-arabino-Hex-3-ulose 6-phosphate. Reaction R05338. No gene is listed for this step.
Step 2: D-arabino-Hex-3-ulose 6-phosphate <=> D-Fructose 6-phosphate. Reaction R05339. No gene is listed for this step.
Step 3: D-Fructose 6-phosphate => D-Fructose 1,6-bisphosphate. ATP + D-Fructose 6-phosphate <=> ADP + D-Fructose 1,6-bisphosphate (R00756, EC 2.7.1.11). Catalysed by 6-phosphofructokinase 2: CP971_32690; ATP-dependent phosphofructokinase / diphosphate-dependent phosphofructokinase: CP971_03710, CP971_11180.
Step 4: D-Fructose 1,6-bisphosphate <=> D-Glyceraldehyde 3-phosphate. D-Fructose 1,6-bisphosphate <=> Glycerone phosphate + D-Glyceraldehyde 3-phosphate (R01068, EC 4.1.2.13). Catalysed by fructose-bisphosphate aldolase, class II: CP971_03030, CP971_16865.

[Further reactions]
* 2-Dehydro-3-deoxy-6-phospho-D-gluconate <=> D-Glyceraldehyde 3-phosphate + Pyruvate (R05605, EC 4.1.2.14). Catalysed by 2-dehydro-3-deoxyphosphogluconate aldolase / (4S)-4-hydroxy-2-oxoglutarate aldolase: eda (CP971_04255), CP971_33095.
* D-Ribose 5-phosphate <=> 5-Phospho-alpha-D-ribose 1-diphosphate. ATP + D-Ribose 5-phosphate <=> AMP + 5-Phospho-alpha-D-ribose 1-diphosphate (R01049, EC 2.7.6.1). Catalysed by ribose-phosphate pyrophosphokinase: CP971_13495.
* 2-Dehydro-3-deoxy-D-gluconate => 2-Dehydro-3-deoxy-6-phospho-D-gluconate. ATP + 2-Dehydro-3-deoxy-D-gluconate <=> ADP + 2-Dehydro-3-deoxy-6-phospho-D-gluconate (R01541, EC 2.7.1.45). Catalysed by 2-dehydro-3-deoxygluconokinase: CP971_04270, CP971_33100.
* D-Xylulose 5-phosphate => D-Glyceraldehyde 3-phosphate. D-Xylulose 5-phosphate + Orthophosphate <=> Acetyl phosphate + D-Glyceraldehyde 3-phosphate + H2O (R01621, EC 4.1.2.9). Catalysed by xylulose-5-phosphate/fructose-6-phosphate phosphoketolase: CP971_01270.
* D-Fructose 6-phosphate <=> D-Fructose 1,6-bisphosphate. Diphosphate + D-Fructose 6-phosphate <=> Orthophosphate + D-Fructose 1,6-bisphosphate (R00764, EC 2.7.1.90). Catalysed by ATP-dependent phosphofructokinase / diphosphate-dependent phosphofructokinase: CP971_03710, CP971_11180.
* D-Fructose 1,6-bisphosphate => D-Fructose 6-phosphate. D-Fructose 1,6-bisphosphate + H2O <=> D-Fructose 6-phosphate + Orthophosphate (R00762, EC 3.1.3.11). Catalysed by fructose-1,6-bisphosphatase II: glpX (CP971_13065).
* alpha-D-Glucose 6-phosphate <=> beta-D-Fructose 6-phosphate (R02740, EC 5.3.1.9). Catalysed by glucose-6-phosphate isomerase: CP971_21810.
* D-Gluconic acid => 6-Phospho-D-gluconate. ATP + D-Gluconic acid <=> ADP + 6-Phospho-D-gluconate (R01737, EC 2.7.1.12). Catalysed by gluconokinase: CP971_04540.
* D-Glucono-1,5-lactone => D-Gluconic acid. D-Glucono-1,5-lactone + H2O <=> D-Gluconic acid (R01519, EC 3.1.1.17). Catalysed by gluconolactonase: CP971_33135.
* D-Ribose <=> D-Ribose 5-phosphate. ATP + D-Ribose <=> ADP + D-Ribose 5-phosphate (R01051, EC 2.7.1.15). Catalysed by ribokinase: CP971_04810.
* alpha-D-Ribose 1-phosphate <=> D-Ribose 5-phosphate (R01057, EC 5.4.2.2). Catalysed by phosphoglucomutase: CP971_00770.
* 2-Deoxy-D-ribose 5-phosphate <=> D-Glyceraldehyde 3-phosphate. 2-Deoxy-D-ribose 5-phosphate <=> D-Glyceraldehyde 3-phosphate + Acetaldehyde (R01066, EC 4.1.2.4). Catalysed by deoxyribose-phosphate aldolase: deoC (CP971_20370).
* Deoxyribose <=> 2-Deoxy-D-ribose 5-phosphate. 2-Deoxy-D-ribose 5-phosphate + ADP <=> Deoxyribose + ATP (R02750, EC 2.7.1.15). Catalysed by ribokinase: CP971_04810.

[Modules complete in this genome]
* Pentose phosphate pathway (Pentose phosphate cycle) (M00004)
* PRPP biosynthesis, ribose-5P => PRPP (M00005)
* Pentose phosphate pathway, oxidative phase, glucose-6P => ribulose-5P (M00006)
* Pentose phosphate pathway, non-oxidative phase, fructose-6P => ribose-5P (M00007)
